DNA replication - Acinetobacter equi
KEGG pathway aei03030
Organism: Acinetobacter equi (Prokaryotes > Bacteria > other Gammaproteobacteria > Acinetobacter)
Derived from the reference map by orthology, which does not show that the pathway is active here.
Only part of this genome's gene assignments is listed here.
Class: Genetic Information Processing > Replication and repair

Genes:
* ligA (AOY20_00655): aromatic ring-opening dioxygenase LigA [K01972; EC 6.5.1.2]
* AOY20_09050: replicative DNA helicase [K02314; EC 5.6.2.3]
* AOY20_13130: replicative DNA helicase [K02314; EC 5.6.2.3]
* AOY20_07540: DNA primase [K02316; EC 2.7.7.101]
* AOY20_01265: DNA polymerase I [K02335; EC 2.7.7.7]
* AOY20_09845: DNA polymerase III subunit alpha [K02337; EC 2.7.7.7]
* AOY20_03945: DNA polymerase III subunit beta [K02338; EC 2.7.7.7]
* AOY20_03030: DNA polymerase III subunit chi [K02339; EC 2.7.7.7]
* AOY20_01555: DNA polymerase III subunit delta [K02340; EC 2.7.7.7]
* AOY20_10845: DNA polymerase III subunit delta' [K02341; EC 2.7.7.7]
* AOY20_11675: DNA polymerase III subunit gamma/tau [K02343; EC 2.7.7.7]
* AOY20_13570: ribonuclease HII [K03470; EC 3.1.26.4]
* AOY20_09720: DNA polymerase III subunit epsilon [K14159; EC 3.1.26.4, 2.7.7.7]
